# Neuroactive ligand signaling - Purpureocillium lilacinum
KEGG pathway plj04082
Organism: Purpureocillium lilacinum (Eukaryotes > Fungi > Ascomycetes > Sordariomycetes)
Projected from a reference pathway through KEGG orthologs, so not all of it need apply to this organism.
Class: Environmental Information Processing > Signaling molecules and interaction

[Interactions and regulation (reference wiring, genes placed by orthology)]
4-Aminobutanoate is linked to PLICBS_008884/PLICBS_009097 (relation type not given).
4-Aminobutanoate is linked to PLICBS_002290 (relation type not given).
Glycine is linked to PLICBS_002290 (relation type not given).

[Genes]
PLICBS_003835 (28888666): serine/threonine kinase [K02677; EC 2.7.11.13]
PLICBS_001568 (28882398): serine/threonine protein kinase, AGC [K04345; EC 2.7.11.11]
PLICBS_003027 (28887798): camp-dependent protein kinase catalytic subunit [K04345; EC 2.7.11.11]
PLICBS_001024 (28882959): guanine nucleotide-binding protein alpha-2 subunit [K04630]
PLICBS_010621 (28883413): guanine nucleotide-binding protein subunit alpha [K04630]
PLICBS_000610 (90642547): guanine nucleotide-binding protein subunit alpha [K04630]
PLICBS_005773 (28884527): guanine nucleotide-binding protein subunit beta 1 [K04536]
PLICBS_008884 (28889691): uncharacterized protein [K05034]
PLICBS_009097 (28892931): uncharacterized protein [K05034]
PLICBS_002290 (28886979): uncharacterized protein [K15015]
PLICBS_002669 (28887421): uncharacterized protein [K01049; EC 3.1.1.7]
PLICBS_009942 (28892311): uncharacterized protein [K01049; EC 3.1.1.7]
